# Neisseria dumasiana LMG 30012

Carbohydrate-active enzymes of this genome, by CAZy family (locus or protein name [GenBank protein]).
Taxonomy ID: 1931275
Lineage: cellular organisms; Bacteria; Pseudomonadati; Pseudomonadota; Betaproteobacteria; Neisseriales; Neisseriaceae; Neisseria
Glycoside Hydrolases (GH) in 14 proteins; GlycosylTransferases (GT) in 26 proteins; Carbohydrate Esterases (CE) in 2 proteins; Carbohydrate-Binding Modules (CBM) in 9 proteins

GH3
  LVJ88_03190 (NagZ) [UOO85011.1]
GH20
  LVJ88_10130 [UOO84025.1]
GH23
  LVJ88_08095 [UOO83659.1]
  LVJ88_09045 [UOO83833.1]
  LVJ88_12070 [UOO84368.1]
  LVJ88_06650 [UOO83403.1]
GH23+CBM50+CBM50
  LVJ88_06240 [UOO83329.1]
GH77+CBM48+GH13
  LVJ88_06740 (GlgB) [UOO83420.1]
GH102
  LVJ88_12430 [UOO84437.1]
GH103
  LVJ88_03910 (MltB) [UOO85141.1]
GHnc
  LVJ88_00245 [UOO85531.1]
GT2
  LVJ88_11070 (PgaC) [UOO84196.1]
  LVJ88_12285 [UOO84409.1]
  LVJ88_06505 [UOO83375.1]
  LVJ88_01620 [UOO84738.1]
GT2+GT2
  LVJ88_05580 [UOO85440.1]
  LVJ88_01630 [UOO84740.1]
GT4
  LVJ88_08370 [UOO83706.1]
  LVJ88_11240 [UOO84223.1]
  LVJ88_08400 [UOO83712.1]
  LVJ88_11250 [UOO84225.1]
  LVJ88_11245 [UOO84224.1]
  LVJ88_11230 [UOO84221.1]
GT5
  LVJ88_06715 (GlgA) [UOO83415.1]
GT9
  LVJ88_03380 (WaaF) [UOO85047.1]
  LVJ88_12200 (WaaC) [UOO85669.1]
  LVJ88_10445 (RfaQ) [UOO84085.1]
GT19
  LVJ88_00880 (LpxB) [UOO84606.1]
GT28
  LVJ88_11625 (MurG) [UOO84285.1]
GT30
  LVJ88_12145 (WaaA) [UOO84383.1]
GT35
  LVJ88_06710 (fragment) [UOO85604.1]
GT51
  LVJ88_10870 (MtgA) [UOO84159.1]
  LVJ88_11050 [UOO84192.1]
GT104
  LVJ88_05565 (EarP) [UOO85437.1]
GT107+GT107
  LVJ88_01610 [UOO84736.1]
GT119
  LVJ88_11630 (FtsW) [UOO84286.1]
  LVJ88_05415 (RodA) [UOO85589.1]
CE4+GH153
  LVJ88_11075 (PgaB) [UOO84197.1]
CE11
  LVJ88_12440 (LpxC) [UOO84439.1]
CBM13
  LVJ88_07790 [UOO83605.1]
  LVJ88_04910 [UOO85321.1]
CBM48+GH13
  LVJ88_06730 (GlgX) [UOO83418.1]
CBM50
  LVJ88_10375 [UOO84072.1]
  LVJ88_09560 [UOO83919.1]
  LVJ88_10640 [UOO84119.1]
  LVJ88_05095 (LysM) [UOO85355.1]